# RNA biosynthesis > RNA polymerase III-dependent transcription > TFIIIb transcription factor complex > component BDP1

Organism: Ananas comosus
Source: MapMan bin assignment (PLAZA 5.0)

Genes assigned to this bin (1):
- Aco020568

Identifier: 15.4.3.2
Parent bin: RNA biosynthesis > RNA polymerase III-dependent transcription > TFIIIb transcription factor complex
